Organism: Cucumis sativus L.
Source: MapMan bin assignment (PLAZA 5.0)

Sensor (2):
CsaV3_1G003960, CsaV3_5G034480

Signal transduction factor (6):
CsaV3_1G011300, CsaV3_2G035250, CsaV3_3G012210, CsaV3_3G022870, CsaV3_3G022920, CsaV3_UNG229040

Regulator (3):
CsaV3_1G002260, CsaV3_2G015700, CsaV3_6G047120

Regulator (1):
CsaV3_6G014370

BHLH-Ib-class regulator (3):
CsaV3_6G037460, CsaV3_4G029740, CsaV3_4G029750

BHLH-IVa-class regulator (4):
CsaV3_6G044560, CsaV3_6G044570, CsaV3_6G044580, CsaV3_7G007460

MapMan bin: Nutrient uptake > metal homeostasis > iron > regulation
Identifier: 25.4.2.1
Parent bin: Nutrient uptake > metal homeostasis > iron
Child terms with annotated genes: Nutrient uptake > metal homeostasis > iron > regulation > iron-binding sensor (HRZ/BRUTUS) (2); Nutrient uptake > metal homeostasis > iron > regulation > signal transduction factor (PRI1) (6); Nutrient uptake > metal homeostasis > iron > regulation > iron homeostasis regulator (POPEYE) (3); Nutrient uptake > metal homeostasis > iron > regulation > iron uptake regulator (FIT) (1); Nutrient uptake > metal homeostasis > iron > regulation > bHLH-Ib-class iron/copper homeostasis regulator (3); Nutrient uptake > metal homeostasis > iron > regulation > bHLH-IVa-class iron homeostasis regulator (4)
